Urea cycle in Aspergillus leporis

Class: Nitrogen metabolism. Proteins placed by automatic annotation (unreviewed entries).

Sub-pathway: L-ornithine and urea from L-arginine
Step 1 of 1: arginase (EC 3.5.3.1). Genes: BDV29DRAFT_173126 (A0A5N5X1Q3)
  L-arginine + H2O = urea + L-ornithine [RHEA:20569]
